# Steroid biosynthesis - Patiria miniata (bat star)
KEGG pathway pmin00100
Organism: Patiria miniata (bat star) (Eukaryotes > Animals > other Deuterostomes > Echinoderms)
Derived from the reference map by orthology, which does not show that the pathway is active here.
Only part of this genome's gene assignments is listed here.
Class: Metabolism > Lipid metabolism

## Reactions
* 4,4-Dimethyl-5alpha-cholesta-8,14,24-trien-3beta-ol => 14-Demethyllanosterol. 14-Demethyllanosterol + NADP+ <=> 4,4-Dimethyl-5alpha-cholesta-8,14,24-trien-3beta-ol + NADPH + H+ (R05639, EC 1.3.1.70). Catalysed by Delta14-sterol reductase (lamin-B receptor): 119721175.
* 14-Demethyllanosterol => 4alpha-Methylzymosterol-4-carboxylate. 14-Demethyllanosterol + 6 Ferrocytochrome b5 + 3 Oxygen + 6 H+ <=> 4alpha-Methylzymosterol-4-carboxylate + 6 Ferricytochrome b5 + 4 H2O (R07509, EC 1.14.18.9). Catalysed by methylsterol monooxygenase: 119720076.
* 4alpha-Methylzymosterol => 4alpha-Carboxy-5alpha-cholesta-8,24-dien-3beta-ol. 4alpha-Methylzymosterol + 6 Ferrocytochrome b5 + 3 Oxygen + 6 H+ <=> 4alpha-Carboxy-5alpha-cholesta-8,24-dien-3beta-ol + 6 Ferricytochrome b5 + 4 H2O (R12403, EC 1.14.18.9). Catalysed by methylsterol monooxygenase: 119720076.
* Cholesterol ester => Cholesterol. Cholesterol ester + H2O <=> Cholesterol + Fatty acid (R01462, EC 3.1.1.13). Catalysed by lysosomal acid lipase/cholesteryl ester hydrolase: 119732124.
